# Base excision repair - Poecilia reticulata (guppy)
KEGG pathway pret03410
Organism: Poecilia reticulata (guppy) (Eukaryotes > Animals > Fishes > other Teleostei)
Projected from a reference pathway through KEGG orthologs, so not all of it need apply to this organism.
Class: Genetic Information Processing > Replication and repair

[Genes]
  pole (103470347): DNA polymerase epsilon catalytic subunit A [K02324; EC 2.7.7.7]
  pole2 (103459955): DNA polymerase epsilon subunit 2 [K02325; EC 2.7.7.7]
  pole3 (103460098): DNA polymerase epsilon subunit 3 [K02326; EC 2.7.7.7]
  103460110: DNA polymerase epsilon subunit 3-like [K02326; EC 2.7.7.7]
  pold1 (103469089): DNA polymerase delta catalytic subunit [K02327; EC 2.7.7.7]
  pold2 (103470590): DNA polymerase delta subunit 2 [K02328]
  polb (103470029): DNA polymerase beta [K02330; EC 2.7.7.7, 4.2.99.-]
  polg (103466110): DNA polymerase subunit gamma-1 [K02332; EC 2.7.7.7]
  polg2 (103469758): DNA polymerase subunit gamma-2 isoform X1 [K02333]
  pold3 (103479481): DNA polymerase delta subunit 3 [K03504]
  pold4 (103470987): DNA polymerase delta subunit 4 [K03505]
  pole4 (103463523): DNA polymerase epsilon subunit 4 [K03506; EC 2.7.7.7]
  poll (103465121): DNA polymerase lambda [K03512; EC 2.7.7.7, 4.2.99.-]
  mutyh (103463609): adenine DNA glycosylase isoform X1 [K03575; EC 3.2.2.31]
  unga (103470321): uracil-DNA glycosylase isoform X1 [K03648; EC 3.2.2.27]
  mpg (103468707): DNA-3-methyladenine glycosylase [K03652; EC 3.2.2.21]
  ogg1 (103467531): N-glycosylase/DNA lyase [K03660; EC 3.2.2.-, 4.2.99.18]
  103479103: probable flap endonuclease 1 homolog isoform X1 [K04799; EC 3.1.-.-]
  fen1 (103482485): flap endonuclease 1 [K04799; EC 3.1.-.-]
  pcna (103470056): proliferating cell nuclear antigen [K04802]
  pargl (103473202): poly(ADP-ribose) glycohydrolase-like [K07759; EC 3.2.1.143]
  parga (103476856): poly(ADP-ribose) glycohydrolase-like [K07759; EC 3.2.1.143]
  103481434: poly(ADP-ribose) glycohydrolase-like [K07759; EC 3.2.1.143]
  pnkp (103474841): bifunctional polynucleotide phosphatase/kinase [K08073; EC 3.1.3.32, 2.7.1.78]
  neil1 (103466567): endonuclease 8-like 1 [K10567; EC 3.2.2.-, 4.2.99.18]
  neil3 (103471838): endonuclease 8-like 3 isoform X1 [K10569; EC 3.2.2.-, 4.2.99.18]
  lig1 (103479496): DNA ligase 1 [K10747; EC 6.5.1.1, 6.5.1.6, 6.5.1.7]
  rfc1 (103466796): replication factor C subunit 1 isoform X1 [K10754]
  rfc4 (103464038): replication factor C subunit 4 [K10755]
  rfc2 (103468076): replication factor C subunit 2 [K10755]
  rfc5 (103469867): replication factor C subunit 5 [K10756]
  rfc3 (103475570): replication factor C subunit 3 [K10756]
  apex1 (103459608): DNA-(apurinic or apyrimidinic site) lyase [K10771; EC 3.1.11.2]
  nthl1 (103465697): endonuclease III-like protein 1 [K10773; EC 3.2.2.-, 4.2.99.18]
  lig3 (103476283): DNA ligase 3 [K10776; EC 6.5.1.1]
  103461782: LOW QUALITY PROTEIN: poly [ADP-ribose] polymerase 4-like [K10798; EC 2.4.2.-]
  103461836: poly [ADP-ribose] polymerase 4-like [K10798; EC 2.4.2.-]
  parp3 (103465219): poly [ADP-ribose] polymerase 3 [K10798; EC 2.4.2.-]
  parp2 (103479531): poly [ADP-ribose] polymerase 2 [K10798, K28005; EC 2.4.2.-, 2.4.2.30]
  smug1 (103465337): single-strand selective monofunctional uracil DNA glycosylase [K10800; EC 3.2.2.-]
  mbd4 (103467561): methyl-CpG-binding domain protein 4 [K10801; EC 3.2.2.-]
  hmgb1b (103474962): high mobility group protein B1-like [K10802]
  hmgb1a (103475582): high mobility group-T protein [K10802]
  xrcc1 (103477880): DNA repair protein XRCC1 isoform X1 [K10803]
  tdp1 (103462197): tyrosyl-DNA phosphodiesterase 1 [K10862; EC 3.1.4.-]
  aptx (103465988): aprataxin [K10863; EC 3.6.1.70, 3.6.1.71, 3.6.1.72]
  adprs (103458714): poly(ADP-ribose) glycohydrolase ARH3 [K11687; EC 3.2.1.143]
  tdg.2 (103465701): G/T mismatch-specific thymine DNA glycosylase-like isoform X1 [K20813; EC 3.2.2.29]
  tdg.1 (103465703): G/T mismatch-specific thymine DNA glycosylase [K20813; EC 3.2.2.29]
  parp1 (103457560): poly [ADP-ribose] polymerase 1 [K24070; EC 2.4.2.30]
